Pyrimidine degradation in Pedobacter heparinus DSM 2366

Genome GCF_000023825.1 (Bacteroidota); 5 of 7 orthologous groups present.

- SsuD, Pyrimidine monooxygenase RutA (COG2141; EC 1.14.99.46): PHEP_RS11740 (WP_015808184.1, 334 aa), PHEP_RS13315 (WP_015808500.1, 344 aa)
  (1) uracil + FMNH2 + NADH + O2 = (Z)-3-ureidoacrylate + FMN + NAD(+) + H2O + H(+). (2) thymine + FMNH2 + NADH + O2 = (Z)-2-methylureidoacrylate + FMN + NAD(+) + H2O + H(+)
- RidA, Enamine deaminase RidA (COG0251; EC 3.5.99.10): PHEP_RS00780 (WP_012780335.1, 126 aa), PHEP_RS01665 (WP_012780511.1, 409 aa), PHEP_RS08885 (WP_015807607.1, 141 aa), PHEP_RS17775 (WP_015809372.1, 126 aa)
  (1) 2-iminobutanoate + H2O = 2-oxobutanoate + NH4(+). (2) 2-iminopropanoate + H2O = pyruvate + NH4(+)
- NfnB, Malonic semialdehyde reductase (COG0778; EC 1.1.1.298): PHEP_RS07250 (WP_012781608.1, 192 aa), PHEP_RS21885 (WP_015807356.1, 771 aa)
  3-hydroxypropanoate + NADP(+) = 3-oxopropanoate + NADPH + H(+)
- YdfG, 3-hydroxy acid dehydrogenase (COG4221; 1.1.1.298;EC 1.1.1.381): PHEP_RS04905 (WP_036675536.1, 251 aa), PHEP_RS08635 (WP_036673930.1, 252 aa), PHEP_RS08730 (WP_015807570.1, 69 aa)
  3-hydroxypropanoate + NADP(+) = 3-oxopropanoate + NADPH + H(+); L-allo-threonine + NADP(+) = aminoacetone + CO2 + NADPH
- RutF, NADH-flavin reductase (COG1853; EC 1.5.1.42): PHEP_RS16300 (WP_015809080.1, 295 aa)
  FMNH2 + NAD(+) = FMN + NADH + 2 H(+)
Not found in this genome: PncA (COG1335), UraA (COG2233)
